L-valine degradation in Pelistega europaea

Class: Amino-acid degradation. Proteins placed by automatic annotation (unreviewed entries).

Member: 3-hydroxyisobutyrate dehydrogenase (EC 1.1.1.31). Genes: mmsB (HKX40_09070, A0A7Y4P6U6)
  3-hydroxy-2-methylpropanoate + NAD(+) = 2-methyl-3-oxopropanoate + NADH + H(+) [RHEA:17681]
